Organism: Simkania negevensis Z. Proteins placed by automatic annotation (unreviewed entries).

Other members. Genes: SNE_A20720 (F8L3S9), psd (SNE_A02080, F8L5U3)

Pathway: phosphatidylethanolamine biosynthesis (phospholipid metabolism) in Simkania negevensis Z.
